Dpp3
Organism: Rattus norvegicus (translated from human by orthology)
Evidence: text mining, prediction, high-throughput screens or automatic expansion of pathway diagrams; not curated as such by hand
Identifier: O55096
Protein name: Dipeptidyl peptidase 3

Text-mined or predicted regulation:
1. Csnk2a2 acts on Dpp3 [NetworKIN; PMID 17570479]
2. Cebpb (CCAAT/enhancer-binding protein beta) induces transcription of Dpp3 [ExTRI; PMID 24472318]
3. Nfe2l2 (Nuclear factor erythroid 2-related factor 2) induces transcription of Dpp3 [ExTRI; PMID 23382044]
4. Transcription factors without a cited paper, each regulates transcription of Dpp3: A0A8I5ZMQ8 [JASPAR, PAZAR, DoRothEA confidence C]; Adnp [ReMap, DoRothEA confidence D]; Egr1, Fos, Gata3, Hnf4a [PAZAR, DoRothEA confidence D]; Esr1 [HOCOMOCO, PAZAR, DoRothEA confidence C]; Tfap2a [ENCODE-proximal]; Tfap2c [ENCODE-proximal, PAZAR, DoRothEA confidence D]
5. Phosphorylation at Thr425 by Csnk2a2 [KEA; PMID 17570479]